A KEGG organism pathway
Organism: Streptomyces violaceusniger (Prokaryotes > Bacteria > Actinomycetota > Streptomyces)
Genes are placed on KEGG's reference pathway by orthology. The organism may not use every step.

[Genes]
- Strvi_7342: neuramidase [K01186; EC 3.2.1.18]
- Strvi_2597: Laminin G sub domain 2 [K01186; EC 3.2.1.18]
- Strvi_2830: glycoside hydrolase family 2 TIM barrel [K01190; EC 3.2.1.23]
- Strvi_3182: glycoside hydrolase family 2 TIM barrel [K01190; EC 3.2.1.23]
- Strvi_4382: glycoside hydrolase family 2 TIM barrel [K01190; EC 3.2.1.23]
- Strvi_5102: glycoside hydrolase family 2 sugar-binding protein [K01190; EC 3.2.1.23]
- Strvi_3631: glycoside hydrolase family 2 sugar-binding protein [K01190; EC 3.2.1.23]
- Strvi_4537: glycoside hydrolase family 2 sugar-binding protein [K01190; EC 3.2.1.23]
- Strvi_8302: Glycoside hydrolase, family 20, catalytic core [K12373; EC 3.2.1.52]
- Strvi_8101: Glycoside hydrolase, family 20, catalytic core [K12373; EC 3.2.1.52]
- Strvi_8613: Glycoside hydrolase, family 20, catalytic core [K12373; EC 3.2.1.52]
- Strvi_2387: glycoside hydrolase family 38 [K01191; EC 3.2.1.24]
- Strvi_3409: glycoside hydrolase family 38 [K01191; EC 3.2.1.24]
- Strvi_4389: glycoside hydrolase family 38 [K01191; EC 3.2.1.24]
- Strvi_5956: glycoside hydrolase family 38 [K01191; EC 3.2.1.24]
- Strvi_3415: glycoside hydrolase family 38 [K01191; EC 3.2.1.24]
- Strvi_2412: PA14 domain protein [K01206; EC 3.2.1.51]
- Strvi_3742: coagulation factor 5/8 type domain protein [K01206; EC 3.2.1.51]
- Strvi_4390: glycoside hydrolase family 29 (alpha-L-fucosidase) [K01206; EC 3.2.1.51]
- Strvi_5589: glycoside hydrolase family 29 (alpha-L-fucosidase) [K01206; EC 3.2.1.51]
- Strvi_7938: glycoside hydrolase family 29 (alpha-L-fucosidase) [K01206; EC 3.2.1.51]
- Strvi_5953: large secreted protein [K15923; EC 3.2.1.51]
- Strvi_3762: hypothetical protein [K15923; EC 3.2.1.51]
- Strvi_2789: hypothetical protein [K15923; EC 3.2.1.51]
- Strvi_2502: hypothetical protein [K15923; EC 3.2.1.51]
- Strvi_0841: glycoside hydrolase family 30 [K01201; EC 3.2.1.45]

Name of this pathway: Other glycan degradation - Streptomyces violaceusniger
KEGG pathway svl00511
Class: Metabolism > Glycan biosynthesis and metabolism
